Organism: Agromyces cerinus subsp. cerinus. Proteins placed by automatic annotation (unreviewed entries).

Member: gamma-glutamyltransferase (EC 2.3.2.2); glutathione gamma-glutamate hydrolase (EC 3.4.19.13). Genes: SAMN05443544_1329 (A0A1N6EP82)
  an N-terminal (5-L-glutamyl)-[peptide] + an alpha-amino acid = 5-L-glutamyl amino acid + an N-terminal L-alpha-aminoacyl-[peptide] [RHEA:23904]
  glutathione + H2O = L-cysteinylglycine + L-glutamate [RHEA:28807]
  an S-substituted glutathione + H2O = an S-substituted L-cysteinylglycine + L-glutamate [RHEA:59468]

Pathway: glutathione metabolism (sulfur metabolism) in Agromyces cerinus subsp. cerinus.
